A KEGG organism pathway
Organism: Shewanella cyperi (Prokaryotes > Bacteria > other Gammaproteobacteria > Shewanella)
Projected from a reference pathway through KEGG orthologs, so not all of it need apply to this organism.
Only part of this genome's gene assignments is listed here.

[Genes]
* xthA (JYB88_11065): exodeoxyribonuclease III [K01142; EC 3.1.11.2]
* JYB88_00335: DNA-3-methyladenine glycosylase I [K01246; EC 3.2.2.20]
* ligA (JYB88_10755): DNA ligase (NAD+) [K01972; EC 6.5.1.2]
* polA (JYB88_00475): DNA polymerase I [K02335; EC 2.7.7.7]
* mutY (JYB88_04710): A/G-specific adenine glycosylase [K03575; EC 3.2.2.31]
* ung (JYB88_03180): uracil-DNA glycosylase [K03648; EC 3.2.2.27]
* ung (JYB88_06270): uracil-DNA glycosylase [K03648; EC 3.2.2.27]
* recJ (JYB88_13530): single-stranded-DNA-specific exonuclease [K07462; EC 3.1.-.-]
* mutM (JYB88_00565): formamidopyrimidine-DNA glycosylase [K10563; EC 3.2.2.23, 4.2.99.18]
* nth (JYB88_08435): endonuclease III [K10773; EC 3.2.2.-, 4.2.99.18]

This pathway is Base excision repair - Shewanella cyperi.
KEGG pathway scyp03410
Class: Genetic Information Processing > Replication and repair
